Multi-process regulation > calcium-dependent signalling > SnRK2-interacting calcium sensor activities
Beta vulgaris, MapMan bin assignment (PLAZA 5.0)

Identifier: 27.7.3
Parent bin: Multi-process regulation > calcium-dependent signalling
Child terms with annotated genes: Multi-process regulation > calcium-dependent signalling > SnRK2-interacting calcium sensor activities > SCS-clade calcium sensor (1); Multi-process regulation > calcium-dependent signalling > SnRK2-interacting calcium sensor activities > SCSsister-clade calcium sensor (1); Multi-process regulation > calcium-dependent signalling > SnRK2-interacting calcium sensor activities > SRC1-clade calcium sensor (3); Multi-process regulation > calcium-dependent signalling > SnRK2-interacting calcium sensor activities > SRC2-clade calcium sensor (4)

Multi-process regulation > calcium-dependent signalling > SnRK2-interacting calcium sensor activities > SCS-clade calcium sensor (1):
EL10Ac9g21461

Multi-process regulation > calcium-dependent signalling > SnRK2-interacting calcium sensor activities > SCSsister-clade calcium sensor (1):
EL10Ac4g09134

Multi-process regulation > calcium-dependent signalling > SnRK2-interacting calcium sensor activities > SRC1-clade calcium sensor (3):
EL10Ac7g16472, EL10Ac9g22781, EL10Ac9g22783

Multi-process regulation > calcium-dependent signalling > SnRK2-interacting calcium sensor activities > SRC2-clade calcium sensor (4):
EL10Ac4g09183, EL10Ac7g16472, EL10Ac9g22781, EL10Ac9g22783
